Organism: Sus scrofa
Source: Rat Genome Database Pathway Ontology annotations
Evidence codes: ISO sequence orthology

Genes annotated directly (5):
- AVP (vasopressin): ISO PMID:14624682
- AVPR1A (vasopressin receptor 1A): ISO PMID:14624682
- AVPR1B (vasopressin receptor 1B): ISO PMID:14624682
- GNA11 (G protein subunit alpha 11): ISO PMID:14624682
- GNAQ (G protein subunit alpha q): ISO PMID:14624682

Pathway: vasopressin signaling pathway via receptor type 1
Vasopressin signaling via receptor type 1 couples to Gq alpha subunit leading to stimulation of phospholipase C beta, subsequent generation of second messengers and increase in intracellular calcium resulting in vasoconstriction.
Identifier: PW:0000712
Parent terms: is a vasopressin signaling pathway
